MapMan bin: Carbohydrate metabolism > oligosaccharide metabolism
Species: Davidia involucrata
Database: MapMan bin assignment (PLAZA 5.0)
Identifier: 3.4
Parent bin: Carbohydrate metabolism
Child terms with annotated genes: Carbohydrate metabolism > oligosaccharide metabolism > galactinol synthase (8); Carbohydrate metabolism > oligosaccharide metabolism > raffinose synthase (2); Carbohydrate metabolism > oligosaccharide metabolism > stachyose synthase (2); Carbohydrate metabolism > oligosaccharide metabolism > raffinose alpha-galactosidase (1); Carbohydrate metabolism > oligosaccharide metabolism > galactinol-sucrose galactosyltransferase (2)

Carbohydrate metabolism > oligosaccharide metabolism > galactinol synthase (8):
- Dinv30920
- Dinv30919
- Dinv30918
- Dinv30921
- Dinv15281
- Dinv44244
- Dinv24481
- Dinv24836

Carbohydrate metabolism > oligosaccharide metabolism > raffinose synthase (2):
Dinv20617 Dinv33452

Carbohydrate metabolism > oligosaccharide metabolism > stachyose synthase (2):
Dinv15156, Dinv33132

Carbohydrate metabolism > oligosaccharide metabolism > raffinose alpha-galactosidase (1):
- Dinv39589

Carbohydrate metabolism > oligosaccharide metabolism > galactinol-sucrose galactosyltransferase (2):
- Dinv36479
- Dinv40898
